Hydrogen sulfide biosynthesis in Candidatus Magnetobacterium bavaricum

Class: Sulfur metabolism. Proteins placed by automatic annotation (unreviewed entries).

Sub-pathway: sulfite from sulfate
Step 1 of 3: sulfate adenylyltransferase (EC 2.7.7.4). Genes: sat (MBAV_002452, A0A0F3GXE0)
  sulfate + ATP + H(+) = adenosine 5'-phosphosulfate + diphosphate [RHEA:18133]
Step 2 of 3: adenylyl-sulfate kinase (EC 2.7.1.25). Genes: cysC (MBAV_006466, A0A0F3GKY7)
  adenosine 5'-phosphosulfate + ATP = 3'-phosphoadenylyl sulfate + ADP + H(+) [RHEA:24152]
